Acetyl-CoA biosynthesis in Luteibacter rhizovicinus DSM 16549

Class: Metabolic intermediate biosynthesis. Proteins placed by automatic annotation (unreviewed entries).

Sub-pathway: acetyl-CoA from acetate
Step 1 of 2: acetate kinase (EC 2.7.2.1). Genes: ackA (BJI69_20180, A0A1L3F030)
  acetate + ATP = acetyl phosphate + ADP [RHEA:11352]
